Pathway: Cobalamin transport and metabolism - Janthinobacterium tructae
KEGG pathway jas04980
Organism: Janthinobacterium tructae (Prokaryotes > Bacteria > Betaproteobacteria > Janthinobacterium)
The steps and any description are KEGG's general ones. This genome's genes are matched to them by orthology.
Class: Organismal Systems > Digestive system

Interactions and regulation (reference wiring, genes placed by orthology)
- Key: -> activation, -| inhibition, => induced expression, =| repressed expression, --- binding, -+- dissociation, ..> indirect effect, -/- lost interaction, ... state change.
- FJQ89_22270 [MMAB] -> Cob(II)alamin (binding/association)

Genes
- FJQ89_22270: cob(I)yrinic acid a,c-diamide adenosyltransferase [K00798; EC 2.5.1.17]
- metH (FJQ89_21895): methionine synthase [K00548; EC 2.1.1.13]
